Pyridoxine 5'-phosphate biosynthesis in Aleadryas rufinucha

Class: Cofactor biosynthesis. Proteins placed by automatic annotation (unreviewed entries).

Sub-pathway: pyridoxine 5'-phosphate from D-erythrose 4-phosphate
Step 3 of 5: phosphoserine transaminase (EC 2.6.1.52). Genes: Psat1 (ALERUF_R05702, A0A7K8IAE8)
  O-phospho-L-serine + 2-oxoglutarate = 3-phosphooxypyruvate + L-glutamate [RHEA:14329]
